# Cell cycle organisation > mitosis and meiosis > meiotic recombination > meiotic exit > meiotic exit regulator (MS5/TDM1)

Organism: Allium sativum
Source: MapMan bin assignment (PLAZA 5.0)

Genes assigned to this bin (1):
- Asa2G01636

Identifier: 13.3.5.6.1
Parent bin: Cell cycle organisation > mitosis and meiosis > meiotic recombination > meiotic exit
